Organism: Spirodela polyrhiza
Source: MapMan bin assignment (MapMan store resource 545)

Genes assigned to this bin (7):
spipo0g0001400, spipo13g0004600, spipo19g0012500, spipo1g0114700, spipo25g0004700, spipo2g0009900, spipo32g0010500

MapMan bin: Solute transport > carrier-mediated transport > APC superfamily > APC family > cationic amino acid transporter (CAT)
Identifier: 24.2.3.5.2
Parent bin: Solute transport > carrier-mediated transport > APC superfamily > APC family
